L-homocysteine biosynthesis in Corethrella appendiculata

Class: Amino-acid biosynthesis. Proteins placed by automatic annotation (unreviewed entries).

Sub-pathway: L-homocysteine from S-adenosyl-L-homocysteine
Step 1 of 1: adenosylhomocysteinase (EC 3.13.2.1). Genes: U5ERS5, U5EVF3, U5EZ85
  S-adenosyl-L-homocysteine + H2O = L-homocysteine + adenosine [RHEA:21708]
